Pathway: Folate transport and metabolism - Streptomyces globosus
KEGG pathway sgz04981
Organism: Streptomyces globosus (Prokaryotes > Bacteria > Actinomycetota > Streptomyces)
The steps and any description are KEGG's general ones. This genome's genes are matched to them by orthology.
Class: Organismal Systems > Digestive system

[Genes]
  C0216_27745: 5-formyltetrahydrofolate cyclo-ligase [K01934; EC 6.3.3.2]
  glyA (C0216_03470): serine hydroxymethyltransferase [K00600; EC 2.1.2.1]
  C0216_05645: serine hydroxymethyltransferase [K00600; EC 2.1.2.1]
  C0216_06150: serine hydroxymethyltransferase [K00600; EC 2.1.2.1]
  C0216_08385: homocysteine S-methyltransferase [K00547; EC 2.1.1.10]
  metH (C0216_21690): methionine synthase [K00548; EC 2.1.1.13]
